Pathway: TGF-beta signaling pathway - Rana temporaria (common frog)
KEGG pathway rtem04350
Organism: Rana temporaria (common frog) (Eukaryotes > Animals > Amphibians > Anura)
Derived from the reference map by orthology, which does not show that the pathway is active here.
Class: Environmental Information Processing > Signal transduction

The transforming growth factor-beta (TGF-beta) family members, which include TGF-betas, activins and bone morphogenetic proteins (BMPs), are structurally related secreted cytokines found in species ranging from worms and insects to mammals. A wide spectrum of cellular functions such as proliferation, apoptosis, differentiation and migration are regulated by TGF-beta family members. TGF-beta family member binds to the Type II receptor and recruits Type I, whereby Type II receptor phosphorylates and activates Type I. The Type I receptor, in turn, phosphorylates receptor-activated Smads ( R-Smads: Smad1, Smad2, Smad3, Smad5, and Smad8). Once phosphorylated, R-Smads associate with the co-mediator Smad, Smad4, and the heteromeric complex then translocates into the nucleus. In the nucleus, Smad complexes activate specific genes through cooperative interactions with other DNA-binding and coactivator (or co-repressor) proteins.

Interactions and regulation (reference wiring, genes placed by orthology)
  Key: -> activation, -| inhibition, => induced expression, =| repressed expression, --- binding, -+- dissociation, ..> indirect effect, -/- lost interaction, ... state change.
  BMP2 group (BMP2, BMP4, BMP6, 120909121 [BMP2], 120924945 [BMP2]) -> BMPR1A group (BMPR1A, BMPR1B, ACVRL1, ACVR1, 120944971 [ACVR1])
  BMPR1A group -> SMAD1/SMAD9 (phosphorylation)
  BMPR1A group --- BMPR2/ACVR2A; the complex of HJV + NEO1
  INHBB -> BMPR1A group
  the complex of SMAD4/120920394 [SMAD4] + SMAD1/SMAD9 => 120916343 [HAMP]
  the complex of Fe3+ + 120936436 [TF] -> TFRC
  TFRC -> TFR2
  TFR2 --- HJV
  Fe3+ --- 120936436 [TF]
  NEO1 --- HJV
  RGMA/RGMB --- BMPR1A group
  SMAD1/SMAD9 -> SMAD4/120920394 [SMAD4]
  GREM1 -| BMP4 group (BMP2, BMP4, BMP5, BMP6, BMP7, GDF5, GDF6, GDF7, AMH, 120909121 [BMP2], 120924945 [BMP2], 120931390 [BMP7], 120926768 [BMP8])
  BMP4 group -> BMPR2
  NBL1 -| BMP4 group
  CHRD -| BMP4 group
  120909121 [BMP2] group (BMP2, BMP4, 120909121 [BMP2], 120924945 [BMP2]) -> BMPR1A group
  NOG/120943364 [NOG] -| BMP4 group
  BAMBI -| BMPR1A group
  the complex of SMAD4/120920394 [SMAD4] + SMAD1/SMAD9 => ID2/ID3/ID4
  MAPK1 -| SMAD1/SMAD9; SMAD2/SMAD3
  SMAD2/SMAD3 -> SMAD4/120920394 [SMAD4]
  TMEM53 -| SMAD1/SMAD9
  LEMD3 -| SMAD1/SMAD9; SMAD2/SMAD3
  THBS1 -| LTBP1
  LTBP1 -| TGFB1/TGFB2
  TGFB1/TGFB2 -> TGFBR2
  TGFBR2 -> RHOA/120913910 [RHOA]/120927051 [RHOA]; PPP2R1B group (PPP2R1B, PPP2CB, 120916441 [PPP2R1], 120932432 [PPP2C])
  PPP2R1B group -> RPS6KB2/RPS6KB1 (dephosphorylation)
  RHOA/120913910 [RHOA]/120927051 [RHOA] -> ROCK1
  DCN -| TGFB1/TGFB2
  TNF -> SMAD6/SMAD7/120923004 [SMAD6] (indirect effect)
  SMAD6/SMAD7/120923004 [SMAD6] -| SMAD2/SMAD3; SMAD1/SMAD9
  SMAD6/SMAD7/120923004 [SMAD6] --- SMURF2
  SMURF2 -| the complex of TGFBR2 + TGFBR1
  BAMBI -| TGFBR1
  TGFBR1 -> SMAD2/SMAD3 (phosphorylation)
  ZFYVE16/ZFYVE9 -+- SMAD2/SMAD3
  the complex of SMAD4/120920394 [SMAD4] + SMAD2/SMAD3 -> the complex of TFDP1 + E2F4/E2F5 + RBL1
  the complex of TFDP1 + E2F4/E2F5 + RBL1 =| MYC
  MYC -| 120945069 [CDKN2B]
  the complex of SKP1 + CUL1 + RBX1 -| SMAD2/SMAD3
  SKI --- the complex of NCOR1 + SKIL + HDAC1/HDAC2 + SIN3A
  the complex of SKI + NCOR1 + SKIL + HDAC1/HDAC2 + SIN3A -| SMAD4/120920394 [SMAD4]
  EMP3 --- TGFBR2
  LRRC32/NRROS -> TGFB1/TGFB2 (binding/association)
  TGIF1/TGIF2 -| SMAD2/SMAD3
  the complex of SP1 + CREBBP/EP300 => 120945069 [CDKN2B]
  FST -| INHBA/INHBB
  INHBA/INHBB -> ACVR2A/ACVR2B
  INHBA/INHBB -| TGFB1/TGFB2; 120930395 [NODAL]/120930541 [NODAL]/120930904 [NODAL]
  120930395 [NODAL]/120930541 [NODAL]/120930904 [NODAL] -> ACVR2A/ACVR2B
  120937840 [LEFTY] -| TGFB1/TGFB2; 120930395 [NODAL]/120930541 [NODAL]/120930904 [NODAL]
  BAMBI -| ACVRL1 group (ACVRL1, ACVR1, ACVR1B, 120944971 [ACVR1])
  ACVRL1 group -> SMAD2/SMAD3 (phosphorylation)
  ACVR1B/ACVR1C -> SMAD2/SMAD3 (phosphorylation)
  the complex of SMAD4/120920394 [SMAD4] + SMAD2/SMAD3 => PITX2

Genes
  SKP1 (120932428): S-phase kinase-associated protein 1 [K03094]
  TNF (120913274): tumor necrosis factor [K03156]
  CUL1 (120940358): cullin-1 isoform X1 [K03347]
  PPP2R1B (120915138): serine/threonine-protein phosphatase 2A 65 kDa regulatory subunit A beta isoform [K03456]
  120916441: serine/threonine-protein phosphatase 2A 65 kDa regulatory subunit A alpha isoform [K03456]
  RBX1 (120945492): E3 ubiquitin-protein ligase RBX1 [K03868; EC 2.3.2.32]
  MAPK1 (120936184): mitogen-activated protein kinase 1 [K04371; EC 2.7.11.24]
  MYC (120941525): myc proto-oncogene protein [K04377]
  PPP2CB (120914914): serine/threonine-protein phosphatase 2A catalytic subunit beta isoform [K04382; EC 3.1.3.16]
  120932432: serine/threonine-protein phosphatase 2A catalytic subunit alpha isoform isoform X1 [K04382; EC 3.1.3.16]
  TGFBR2 (120940316): TGF-beta receptor type-2 [K04388; EC 2.7.11.30]
  CREBBP (120943332): CREB-binding protein isoform X1 [K04498; EC 2.3.1.48]
  EP300 (120946201): LOW QUALITY PROTEIN: histone acetyltransferase p300 [K04498; EC 2.3.1.48]
  SMAD2 (120926551): mothers against decapentaplegic homolog 2 isoform X1 [K04500]
  120920394: mothers against decapentaplegic homolog 4 [K04501]
  SMAD4 (120926812): mothers against decapentaplegic homolog 4 isoform X1 [K04501]
  120913910: transforming protein RhoA-like [K04513]
  120927051: rho-related GTP-binding protein RhoC [K04513]
  RHOA (120944999): transforming protein RhoA [K04513]
  ROCK1 (120940912): rho-associated protein kinase 1 [K04514; EC 2.7.11.39]
  NCOR1 (120927735): nuclear receptor corepressor 1 isoform X1 [K04650]
  CHRD (120936950): chordin [K04657]
  NOG (120918854): noggin [K04658]
  120943364: noggin [K04658]
  DCN (120932048): decorin [K04660]
  FST (120928226): follistatin [K04661]
  BMP4 (120921208): bone morphogenetic protein 4 [K04662]
  BMP5 (120936991): bone morphogenetic protein 5 [K04663]
  GDF5 (120919177): growth differentiation factor 5 [K04664]
  AMH (120913366): anti-mullerian hormone [K04665]
  120930395: nodal homolog 2-A-like [K04666]
  120930541: nodal homolog 2-B-like [K04666]
  120930904: nodal homolog 2-A-like [K04666]
  INHBA (120940410): inhibin beta A chain [K04667]
  120937840: left-right determination factor [K04668]
  ACVR2A (120944125): activin receptor type-2A isoform X1 [K04670; EC 2.7.11.30]
  BMPR2 (120943739): bone morphogenetic protein receptor type-2 [K04671; EC 2.7.11.30]
  BMPR1A (120908976): bone morphogenetic protein receptor type-1A [K04673; EC 2.7.11.30]
  TGFBR1 (120940517): TGF-beta receptor type-1 isoform X1 [K04674; EC 2.7.11.30]
  ACVRL1 (120929603): serine/threonine-protein kinase receptor R3 [K04675; EC 2.7.11.30]
  ACVR1 (120944093): activin receptor type-1 [K04675; EC 2.7.11.30]
  120944971: activin receptor type-1-like [K04675; EC 2.7.11.30]
  SMAD1 (120919458): mothers against decapentaplegic homolog 1 [K04676]
  120923004: mothers against decapentaplegic homolog 6 [K04677]
  SMAD6 (120931102): mothers against decapentaplegic homolog 6 [K04677]
  SMURF2 (120919051): E3 ubiquitin-protein ligase SMURF2 isoform X1 [K04678; EC 2.3.2.26]
  ZFYVE16 (120930399): zinc finger FYVE domain-containing protein 16 isoform X1 [K04679]
  ZFYVE9 (120945916): zinc finger FYVE domain-containing protein 9 isoform X1 [K04679]
  RBL1 (120918617): retinoblastoma-like protein 1 [K04681]
  E2F4 (120917739): transcription factor E2F4 [K04682]
  E2F5 (120941246): transcription factor E2F5 [K04682]
  TFDP1 (120926394): transcription factor Dp-1 [K04683]
  SP1 (120929328): transcription factor Sp1 [K04684]
  120945069: cyclin-dependent kinase inhibitor 2B [K04685]
  PITX2 (120917767): paired-like homeodomain transcription factor 2 [K04686]
  RPS6KB2 (120909148): ribosomal protein S6 kinase beta-2 isoform X1 [K04688; EC 2.7.11.1]
  RPS6KB1 (120926760): ribosomal protein S6 kinase beta-1 [K04688; EC 2.7.11.1]
  HDAC1 (120926814): histone deacetylase 1 [K06067; EC 3.5.1.98]
  HDAC2 (120937226): histone deacetylase 2 [K06067; EC 3.5.1.98]
  TFRC (120936879): transferrin receptor protein 1 [K06503]
  NEO1 (120931507): neogenin [K06766]
  FBN1 (120931330): fibrillin-1 [K06825]
  RGMB (120931350): RGM domain family member B [K06847]
  BAMBI (120940041): BMP and activin membrane-bound inhibitor [K10162]
  SIN3A (120931483): paired amphipathic helix protein Sin3a isoform X1 [K11644]
  TGFB1 (120913378): transforming growth factor beta-1 proprotein [K13375]
  TGFB2 (120937894): LOW QUALITY PROTEIN: transforming growth factor beta-2 proprotein [K13376]
  ACVR1B (120929602): activin receptor type-1B [K13567; EC 2.7.11.30]
  ACVR1C (120944094): activin receptor type-1C isoform X1 [K13568; EC 2.7.11.30]
  BMPR1B (120917009): bone morphogenetic protein receptor type-1B isoform X1 [K13578; EC 2.7.11.30]
  ACVR2B (120940112): activin receptor type-2B [K13596; EC 2.7.11.30]
  120936436: serotransferrin-A-like [K14736]
  BMP6 (120940699): bone morphogenetic protein 6 [K16620]
  BMP7 (120919508): bone morphogenetic protein 7 [K16621]
  120931390: bone morphogenetic protein 7-like [K16621]
  120926768: bone morphogenetic protein 8 [K16622]
  SMAD9 (120929139): mothers against decapentaplegic homolog 9 [K16791]
  THBS1 (120920536): thrombospondin-1 [K16857]
  ID2 (120936368): DNA-binding protein inhibitor ID2 [K17693]
  ID3 (120927351): DNA-binding protein inhibitor ID3 [K17694]
  ID4 (120940754): DNA-binding protein inhibitor ID4 [K17695]
  SKIL (120936743): Ski-like protein [K18499]
  TGIF1 (120940893): homeobox protein TGIF1 [K19383]
  LEMD3 (120932012): inner nuclear membrane protein Man1 isoform X1 [K19410]
  TGIF2 (120918758): homeobox protein TGIF2 [K19553]
  NBL1 (120916198): neuroblastoma suppressor of tumorigenicity 1 [K19558]
  LTBP1 (120937524): latent transforming growth factor beta binding protein 1 [K19559]
  SMAD7 (120926534): mothers against decapentaplegic homolog 7 [K19631]
  GDF6 (120941400): growth differentiation factor 6 [K20012]
  GDF7 (120936291): growth differentiation factor 7 [K20013]
  120909121: bone morphogenetic protein 2-B-like [K21283]
  120924945: bone morphogenetic protein 2-like [K21283]
  BMP2 (120938036): bone morphogenetic protein 2 [K21283]
  INHBB (120944260): inhibin beta B chain [K22687]
  RGMA (120931170): repulsive guidance molecule A [K23096]
  HJV (120920435): hemojuvelin [K23100]
  120916343: hepcidin [K23106]
  GREM1 (120920208): gremlin [K23318]
  THSD4 (120931391): thrombospondin type-1 domain-containing protein 4 [K23377]
  SMAD3 (120931101): mothers against decapentaplegic homolog 3 [K23605]
  TFR2 (120933687): transferrin receptor protein 2 [K23910]
  EMP3 (120915298): epithelial membrane protein 3 [K26257]
  LRRC32 (120928920): transforming growth factor beta activator LRRC32 [K26316]
  NRROS (120936439): transforming growth factor beta activator LRRC33 [K26317]
  SKI (120915419): Ski oncogene [K26503]
  TMEM53 (120946159): transmembrane protein 53 [K28359]
